Organism: Solihabitans fulvus. Proteins placed by automatic annotation (unreviewed entries).

Sub-pathway: L-cysteine from L-homocysteine and L-serine
Step 1 of 2: cystathionine beta-synthase (EC 4.2.1.22). Genes: F0L68_10510 (A0A5B2XJY4)
  L-homocysteine + L-serine = L,L-cystathionine + H2O [RHEA:10112]

Pathway: L-cysteine biosynthesis (amino-acid biosynthesis) in Solihabitans fulvus.
